Cytoskeleton organisation > microtubular network > microtubule Tubulin heterodimer formation
Lupinus albus, MapMan bin assignment (PLAZA 5.0)

Identifier: 20.1.2
Parent bin: Cytoskeleton organisation > microtubular network
Child terms with annotated genes: Cytoskeleton organisation > microtubular network > microtubule Tubulin heterodimer formation > gamma-Tubulin Ring Complex (gamma-TuRC) (10); Cytoskeleton organisation > microtubular network > microtubule Tubulin heterodimer formation > Augmin gamma-Tubulin Ring Complex recruiting complex (15); Cytoskeleton organisation > microtubular network > microtubule Tubulin heterodimer formation > CCT-interacting tubulin folding cofactor (PLP3) (1)

Cytoskeleton organisation > microtubular network > microtubule Tubulin heterodimer formation > gamma-Tubulin Ring Complex (gamma-TuRC) (10):
Lalb_Chr04g0250961, Lalb_Chr18g0048011, Lalb_Chr03g0041081, Lalb_Chr10g0104791, Lalb_Chr02g0146401, Lalb_Chr08g0245691, Lalb_Chr04g0261761, Lalb_Chr21g0309241, Lalb_Chr16g0376251, Lalb_Chr17g0346411

Cytoskeleton organisation > microtubular network > microtubule Tubulin heterodimer formation > Augmin gamma-Tubulin Ring Complex recruiting complex (15):
- Lalb_Chr02g0157941
- Lalb_Chr04g0255801
- Lalb_Chr07g0179951
- Lalb_Chr07g0191411
- Lalb_Chr08g0234241
- Lalb_Chr10g0092711
- Lalb_Chr13g0300731
- Lalb_Chr15g0088501
- Lalb_Chr17g0341031
- Lalb_Chr19g0124251
- Lalb_Chr19g0128151
- Lalb_Chr19g0128161
- Lalb_Chr20g0113831
- Lalb_Chr20g0119771
- Lalb_Chr21g0317601

Cytoskeleton organisation > microtubular network > microtubule Tubulin heterodimer formation > CCT-interacting tubulin folding cofactor (PLP3) (1):
Lalb_Chr05g0225171
